# Solute transport > porins > outer membrane porin (OEP40)

Organism: Cenchrus purpureus
Source: MapMan bin assignment (PLAZA 5.0)

Genes assigned to this bin (4):
- GWHGAORA048103
- GWHGAORA011956
- GWHGAORA036903
- GWHGAORA008372

Identifier: 24.4.6
Parent bin: Solute transport > porins
